Pathway: Glutathione metabolism - Massilia endophytica
KEGG pathway meny00480
Organism: Massilia endophytica (Prokaryotes > Bacteria > Betaproteobacteria > Massilia)
The steps and any description are KEGG's general ones. This genome's genes are matched to them by orthology.
Class: Metabolism > Metabolism of other amino acids

Glutathione biosynthesis, glutamate => glutathione (module M00118, complete in this genome)
(1) L-Glutamate => gamma-L-Glutamyl-L-cysteine. ATP + L-Glutamate + L-Cysteine <=> ADP + Orthophosphate + gamma-L-Glutamyl-L-cysteine (R00894, EC 6.3.2.2). Catalysed by glutamate---cysteine ligase: gshA (LSQ66_00525), gshA (LSQ66_21265); glutamate---cysteine ligase / carboxylate-amine ligase: LSQ66_11515.
(2) gamma-L-Glutamyl-L-cysteine => Glutathione. ATP + gamma-L-Glutamyl-L-cysteine + Glycine <=> ADP + Orthophosphate + Glutathione (R00497, EC 6.3.2.3). Catalysed by glutathione synthase: gshB (LSQ66_00530).

Further reactions
5-Oxoproline => L-Glutamate. ATP + 5-Oxoproline + 2 H2O <=> ADP + Orthophosphate + L-Glutamate (R00251, EC 3.5.2.9). Catalysed by 5-oxoprolinase (ATP-hydrolysing): LSQ66_08715.
Glutathione => Glutathione disulfide. Hydrogen peroxide + 2 Glutathione <=> Glutathione disulfide + 2 H2O (R00274, EC 1.11.1.9). Catalysed by glutathione peroxidase: LSQ66_01225, LSQ66_21575.
Glutathione => Cys-Gly + L-Glutamate. Glutathione + H2O <=> Cys-Gly + L-Glutamate (R00494, EC 3.4.19.13). Catalysed by gamma-glutamyltranspeptidase / glutathione hydrolase: ggt (LSQ66_01485), ggt (LSQ66_03790).
Cys-Gly => Glycine + L-Cysteine. Cys-Gly + H2O <=> L-Cysteine + Glycine (R00899, EC 3.4.11.1, 3.4.11.2). Catalysed by leucyl aminopeptidase: LSQ66_04215; aminopeptidase N: pepN (LSQ66_16810), pepN (LSQ66_24610).
Glutathione + L-Amino acid => (5-L-Glutamyl)-L-amino acid + Cys-Gly. Glutathione + L-Amino acid <=> Cys-Gly + (5-L-Glutamyl)-L-amino acid (R01262, EC 2.3.2.2). Catalysed by gamma-glutamyltranspeptidase / glutathione hydrolase: ggt.
RX + Glutathione => R-S-Glutathione. RX + Glutathione <=> Halide + R-S-Glutathione (R03522, EC 2.5.1.18). Catalysed by glutathione S-transferase: LSQ66_03380, LSQ66_07650, LSQ66_11575, LSQ66_14480, LSQ66_14595, LSQ66_16385, LSQ66_16410, LSQ66_18465, LSQ66_19680, LSQ66_19945, LSQ66_20405, yfcF (LSQ66_22215), gstA (LSQ66_23215), LSQ66_23665.
R-S-Glutathione => R-S-Cysteinylglycine + L-Glutamate. R-S-Glutathione + H2O <=> R-S-Cysteinylglycine + L-Glutamate (R03916, EC 2.3.2.2). Catalysed by gamma-glutamyltranspeptidase / glutathione hydrolase: ggt.
R-S-Cysteinylglycine => S-Substituted L-cysteine + Glycine. R-S-Cysteinylglycine + H2O <=> S-Substituted L-cysteine + Glycine (R04951, EC 3.4.11.1, 3.4.11.2). Catalysed by leucyl aminopeptidase: LSQ66_04215; aminopeptidase N: pepN.
Glutathione <=> Cys-Gly + 5-Oxoproline (R11861, EC 4.3.2.7). Catalysed by glutathione-specific gamma-glutamylcyclotransferase: LSQ66_13505.
Glutathione => Glutathione disulfide. 2 Glutathione + ROOH <=> Glutathione disulfide + H2O + ROH (R12578, EC 1.11.1.27). Catalysed by glutaredoxin/glutathione-dependent peroxiredoxin: LSQ66_01620.
NADP+ => NADPH. Isocitrate + NADP+ <=> 2-Oxoglutarate + CO2 + NADPH + H+ (R00267, EC 1.1.1.42). Catalysed by isocitrate dehydrogenase: icd (LSQ66_04120).
NADP+ => NADPH. beta-D-Glucose 6-phosphate + NADP+ <=> D-Glucono-1,5-lactone 6-phosphate + NADPH + H+ (R02736, EC 1.1.1.363, 1.1.1.49). Catalysed by glucose-6-phosphate 1-dehydrogenase: zwf (LSQ66_15395).
Putrescine => Spermidine. S-Adenosylmethioninamine + Putrescine <=> 5'-Methylthioadenosine + Spermidine (R01920, EC 2.5.1.16). Catalysed by spermidine synthase: LSQ66_05970.
Cadaverine => Aminopropylcadaverine. S-Adenosylmethioninamine + Cadaverine <=> 5'-Methylthioadenosine + Aminopropylcadaverine (R08359, EC 2.5.1.16). Catalysed by spermidine synthase: LSQ66_05970.

Other genes on the map
LSQ66_19770: glutathione S-transferase N-terminal domain-containing protein

Modules complete in this genome
Glutathione biosynthesis, glutamate => glutathione (M00118)
